Lipid metabolism > sphingolipid biosynthesis > sphingoid long-chain base phosphate phosphatase
Acer truncatum, MapMan bin assignment (PLAZA 5.0)

Identifier: 5.4.9
Parent bin: Lipid metabolism > sphingolipid biosynthesis

Genes assigned to this bin (1):
- Atru.chr8.1200
